One subsystem of EMBL GEMs Kurthia huakuii LAM0618, a genome-scale metabolic model of Kurthia huakuii LAM0618: 27 reactions and 24 genes.
The model file names no subsystems; reactions are grouped by the subsystem or pathway that their identifiers have in BiGG, VMH, KEGG or MetaCyc, so a group may be only a fragment of its pathway.

1. Acetylornithine deacetylase, EC 3.5.1.16
   N2-Acetyl-L-ornithine + H2O => Acetate + Ornithine  (cytosol)
   Genes: WP_029498650.1

2. Ornithine Decarboxylase, EC 4.1.1.17
   H+ + Ornithine => CO2 + Putrescine  (cytosol)
   Genes: WP_029498614.1

3. Putrescine Transaminase, EC 2.6.1.82
   2-Oxoglutarate + Putrescine => 4-Aminobutanal + L-Glutamate  (cytosol)
   Genes: WP_029501059.1

4. Aminobutyraldehyde dehydrogenase, EC 1.2.1.3
   4-Aminobutanal + H2O + Nicotinamide adenine dinucleotide => 4-Aminobutanoate + 2 H+ + Nicotinamide adenine dinucleotide - reduced  (cytosol)
   Genes: WP_029500327.1

5. N-acetylglutamate synthase, EC 2.3.1.1
   Acetyl-CoA + L-Glutamate => N-Acetyl-L-glutamate + Coenzyme A + H+  (cytosol)
   Genes: WP_029499045.1

6. Acetylglutamate kinase, EC 2.7.2.8
   N-Acetyl-L-glutamate + ATP => N-Acetyl-L-glutamyl 5-phosphate + ADP  (cytosol)
   Genes: WP_029499044.1

7. N-acetyl-g-glutamyl-phosphate reductase, EC 1.2.1.38
   N-Acetyl-L-glutamate 5-semialdehyde + Nicotinamide adenine dinucleotide phosphate + Phosphate <=> N-Acetyl-L-glutamyl 5-phosphate + H+ + Nicotinamide adenine dinucleotide phosphate - reduced  (cytosol)
   Genes: WP_029499046.1

8. Acetylornithine transaminase, EC 2.6.1.11
   N2-Acetyl-L-ornithine + 2-Oxoglutarate <=> N-Acetyl-L-glutamate 5-semialdehyde + L-Glutamate  (cytosol)
   Genes: WP_029499042.1

9. N-acetylornithine deacetylase
   N-Acetyl-L-glutamate 5-semialdehyde + H2O => Acetate + L-Glutamate 5-semialdehyde  (cytosol)
   Genes: WP_029498650.1

10. L-glutamate 5-semialdehyde dehydratase (spontaneous)
   L-Glutamate 5-semialdehyde => 1-Pyrroline-5-carboxylate + H+ + H2O  (cytosol)
   Genes: none (spontaneous)

11. 1-pyrroline-5-carboxylate dehydrogenase, EC 1.5.1.12
   1-Pyrroline-5-carboxylate + 2 H2O + Nicotinamide adenine dinucleotide => L-Glutamate + H+ + Nicotinamide adenine dinucleotide - reduced  (cytosol)
   Genes: WP_029499659.1

12. Glutamate 5-kinase, EC 2.7.2.11
   ATP + L-Glutamate => ADP + L-Glutamate 5-phosphate  (cytosol)
   Genes: WP_029499008.1

13. Glutamate-5-semialdehyde dehydrogenase, EC 1.2.1.41
   L-Glutamate 5-phosphate + H+ + Nicotinamide adenine dinucleotide phosphate - reduced => L-Glutamate 5-semialdehyde + Nicotinamide adenine dinucleotide phosphate + Phosphate  (cytosol)
   Genes: WP_029499007.1

14. Pyrroline-5-carboxylate reductase, EC 1.5.1.2
   1-Pyrroline-5-carboxylate + 2 H+ + Nicotinamide adenine dinucleotide phosphate - reduced => Nicotinamide adenine dinucleotide phosphate + L-Proline  (cytosol)
   Genes: WP_029498629.1 or WP_029498983.1

15. Proline dehydrogenase, EC 1.5.99.8
   Flavin adenine dinucleotide oxidized + L-Proline => 1-Pyrroline-5-carboxylate + Flavin adenine dinucleotide reduced + H+  (cytosol)
   Genes: WP_029499660.1

16. Pyrroline-5-carboxylate reductase(nadh), EC 1.5.99.8
   1-Pyrroline-5-carboxylate + 2 H+ + Nicotinamide adenine dinucleotide - reduced => Nicotinamide adenine dinucleotide + L-Proline  (cytosol)
   Genes: WP_029498629.1

17. Spermidine synthase, EC 2.5.1.16
   S-Adenosylmethioninamine + Putrescine => 5-Methylthioadenosine + H+ + Spermidine  (cytosol)
   Genes: WP_029498616.1

18. Methylthioadenosine nucleosidase, EC 3.2.2.9
   5-Methylthioadenosine + H2O => 5-Methylthio-D-ribose + Adenine  (cytosol)
   Genes: WP_029499264.1

19. Ornithine transaminase, EC 2.6.1.13
   2-Oxoglutarate + Ornithine => L-Glutamate + L-Glutamate 5-semialdehyde  (cytosol)
   Genes: WP_029500399.1 or WP_029501059.1

20. Adenosylmethionine decarboxylase, EC 4.1.1.50
   S-Adenosyl-L-methionine + H+ => S-Adenosylmethioninamine + CO2  (cytosol)
   Genes: WP_029498613.1

21. Argininosuccinate synthase, EC 6.3.4.5
   L-Aspartate + ATP + L-Citrulline => AMP + N(omega)-(L-Arginino)succinate + H+ + Diphosphate  (cytosol)
   Genes: WP_029498978.1

22. Argininosuccinate lyase, EC 4.3.2.1
   N(omega)-(L-Arginino)succinate <=> L-Arginine + Fumarate  (cytosol)
   Genes: WP_029498977.1

23. Arginine decarboxylase, EC 4.1.1.19
   L-Arginine + H+ => Agmatine + CO2  (cytosol)
   Genes: WP_029498614.1

24. Agmatinase, EC 3.5.3.11
   Agmatine + H2O => Putrescine + Urea  (cytosol)
   Genes: WP_029498618.1

25. Carbamoyl-phosphate synthase (glutamine-hydrolysing), EC 6.3.5.5
   2 ATP + L-Glutamine + H2O + Bicarbonate => 2 ADP + Carbamoyl phosphate + L-Glutamate + 2 H+ + Phosphate  (cytosol)
   Genes: WP_029498167.1 and WP_029498168.1

26. Succinate-semialdehyde dehydrogenase (NAD), EC 1.2.1.24
   H2O + Nicotinamide adenine dinucleotide + Succinic semialdehyde => 2 H+ + Nicotinamide adenine dinucleotide - reduced + Succinate  (cytosol)
   Genes: WP_035944585.1

27. Succinate-semialdehyde dehydrogenase (NADP), EC 1.2.1.79
   H2O + Nicotinamide adenine dinucleotide phosphate + Succinic semialdehyde => 2 H+ + Nicotinamide adenine dinucleotide phosphate - reduced + Succinate  (cytosol)
   Genes: WP_035944585.1

Genes: WP_029500327.1, WP_029499044.1, WP_029499045.1, WP_029498650.1, WP_029499042.1, WP_029498613.1, WP_029498618.1, WP_029499046.1, WP_029498614.1, WP_029498977.1, WP_029498978.1, WP_029498167.1, WP_029498168.1, WP_029499007.1, WP_029499008.1, WP_029499264.1, WP_029500399.1, WP_029501059.1, WP_029499659.1, WP_029498629.1, WP_029498983.1, WP_029499660.1, WP_029498616.1, WP_035944585.1

Subsystem: Arginine and proline metabolism